A KEGG organism pathway
Organism: Streptomyces avermitilis (Prokaryotes > Bacteria > Actinomycetota > Streptomyces)
Genes are placed on KEGG's reference pathway by orthology. The organism may not use every step.

[Reactions]
* L-Glutamate => L-Glutamyl 5-phosphate. ATP + L-Glutamate <=> ADP + L-Glutamyl 5-phosphate (R00239, EC 2.7.2.11). Catalysed by glutamate 5-kinase: proB (SAVERM_5471).
* L-Glutamyl 5-phosphate => L-Glutamate 5-semialdehyde. L-Glutamate 5-semialdehyde + Orthophosphate + NADP+ <=> L-Glutamyl 5-phosphate + NADPH + H+ (R03313, EC 1.2.1.41). Catalysed by glutamate-5-semialdehyde dehydrogenase: proA (SAVERM_5473).

[Compounds on the reference map, across all species]
CoA; L-Glutamate; Malonyl-CoA; L-Cysteine; L-Proline; Pantetheine; Pantetheine 4'-phosphate; L-Glutamate 5-semialdehyde; L-Glutamyl 5-phosphate; (S)-1-Pyrroline-5-carboxylate; Thienamycin; (5R)-Carbapen-2-em-3-carboxylate; Epithienamycin E; (2S,5S)-trans-Carboxymethylproline; (3S,5S)-Carbapenam-3-carboxylic acid; 8-Dehydroxythienamycin; Northienamycin; OA-6129 B1; OA-6129 B2; N-Acetylthienamycin; Epithienamycin F; OA-6129 A; OA-6129 C; MM 4550; Deacetylepithienamycin F; C20817; C20818; C20819; 2,3-Dihydrothienamycin; C20821; C20822; C20823

The pathway described above: Carbapenem biosynthesis - Streptomyces avermitilis
KEGG pathway sma00332
Class: Metabolism > Biosynthesis of other secondary metabolites

Carbapenems are broad-spectrum beta-lactam antibiotics, which are often considered as the antibiotics of last resort. A naturally occurring carbapenem, thienamycin, was first discovered in Streptomyces cattleya. This diagram shows how a simple carbapenem, carbapenem-3-carboxylate, is synthesized from malonyl-CoA and pyrroline-5-carboxylate. For structurally complex carbapenems, such as thienamycin, olivanic acid, epi-thienamycin and carbapenems of the OA-6129 group, uncertainty remains about the mechanism and timing for the inversion of the C-5 carbapenam bridgehead, the desaturation of the C-2/C-3 bond and the attachment of the C-2 and C-6 side chains.

[Related pathways]
* Arginine and proline metabolism
